Tetrahydrofolate interconversion in Desulfonema ishimotonii

Class: One-carbon metabolism. Proteins placed by automatic annotation (unreviewed entries).

Member: glycine hydroxymethyltransferase (EC 2.1.2.1). Genes: glyA (DENIS_0624, A0A401FRV5)
  (6R)-5,10-methylene-5,6,7,8-tetrahydrofolate + glycine + H2O = (6S)-5,6,7,8-tetrahydrofolate + L-serine [RHEA:15481]
Member: methylenetetrahydrofolate reductase (NADH) (EC 1.5.1.54); methylenetetrahydrofolate reductase [NAD(P)H] (EC 1.5.1.20). Genes: DENIS_3834 (A0A401G0V5), DENIS_3901 (A0A401G139), DENIS_4537 (A0A401G2R4)
  (6S)-5-methyl-5,6,7,8-tetrahydrofolate + NAD(+) = (6R)-5,10-methylene-5,6,7,8-tetrahydrofolate + NADH + H(+) [RHEA:19821]
Member: methenyltetrahydrofolate cyclohydrolase (EC 3.5.4.9); methylenetetrahydrofolate dehydrogenase (NADP(+)) (EC 1.5.1.5). Genes: folD (DENIS_2636, A0A401FXK7)
  (6R)-5,10-methenyltetrahydrofolate + H2O = (6R)-10-formyltetrahydrofolate + H(+) [RHEA:23700]
  (6R)-5,10-methylene-5,6,7,8-tetrahydrofolate + NADP(+) = (6R)-5,10-methenyltetrahydrofolate + NADPH [RHEA:22812]
